AGORA2 Proteus vulgaris FDAARGOS 556: Nucleotide interconversion
Organism: Proteus vulgaris FDAARGOS 556
66 reactions and 41 genes.
Reactions are grouped by the subsystem they have in other AGORA2 strains.

1. 2,3-Cyclic UMP 3-nucleotidohydrolase (23PDE2), EC 3.1.4.16
   2,3-cyclic UMP(1-) + Water -> 3-UMP(2-) + proton  (cytoplasm)
   Genes: Proteus_vulgaris_FDAARGOS_556__.RAST.CDS.190
   MetaNetX MNXR34

2. 2,3-Cyclic CMP 3-nucleotidohydrolase (23PDE4), EC 3.1.4.16
   2,3-Cyclic CMP + Water -> 3-cmp + proton  (cytoplasm)
   Genes: Proteus_vulgaris_FDAARGOS_556__.RAST.CDS.190
   MetaNetX MNXR35

3. 2,3-Cyclic AMP 3-nucleotidohydrolase (23PDE7), EC 3.1.4.16
   2,3-Cyclic AMP + Water -> 3-AMP(2-) + proton  (cytoplasm)
   Genes: Proteus_vulgaris_FDAARGOS_556__.RAST.CDS.190
   MetaNetX MNXR36

4. 2,3-Cyclic GMP 3-nucleotidohydrolase (23PDE9), EC 3.1.4.16
   2,3-Cyclic GMP + Water -> 3-GMP + proton  (cytoplasm)
   Genes: Proteus_vulgaris_FDAARGOS_556__.RAST.CDS.190
   MetaNetX MNXR37

5. Adenylate Kinase (ADK1), EC 2.7.4.3
   AMP + ATP <-> 2 ADP  (cytoplasm)
   Genes: Proteus_vulgaris_FDAARGOS_556__.RAST.CDS.2637
   Rhea 12976; KEGG R00127; MetaNetX MNXR95450

6. Adenylate Cyclase (ADNCYC), EC 4.6.1.1
   ATP -> 3,5-cyclic AMP(1-) + Diphosphate  (cytoplasm)
   Genes: Proteus_vulgaris_FDAARGOS_556__.RAST.CDS.3647 or Proteus_vulgaris_FDAARGOS_556__.RAST.CDS.1116 or Proteus_vulgaris_FDAARGOS_556__.RAST.CDS.2797 or Proteus_vulgaris_FDAARGOS_556__.RAST.CDS.3647 or Proteus_vulgaris_FDAARGOS_556__.RAST.CDS.2797 or Proteus_vulgaris_FDAARGOS_556__.RAST.CDS.1116
   Rhea 15392; KEGG R00089; MetaNetX MNXR95444

7. ADPribose Diphosphatase (ADPRDP), EC 3.6.1.13
   ADPribose + Water -> AMP + 2 proton + alpha-D-Ribose 5-phosphate  (cytoplasm)
   Genes: Proteus_vulgaris_FDAARGOS_556__.RAST.CDS.2785
   MetaNetX MNXR95480

8. Adenylosuccinate Synthase (ADSS), EC 6.3.4.4
   L-aspartate + GTP + IMP -> N6-(1,2-Dicarboxyethyl)-AMP + GDP + 2 proton + hydrogenphosphate  (cytoplasm)
   Genes: Proteus_vulgaris_FDAARGOS_556__.RAST.CDS.3682
   Rhea 15756; KEGG R01135; MetaNetX MNXR95495

9. AMP nucleosidase (AMPN), EC 3.2.2.4
   AMP + Water -> Adenine + alpha-D-Ribose 5-phosphate  (cytoplasm)
   Genes: Proteus_vulgaris_FDAARGOS_556__.RAST.CDS.1425
   MetaNetX MNXR68363

10. Purine-Nucleoside Phosphorylase (Adenosine) (PUNP1), EC 2.4.2.1
   Adenosine + hydrogenphosphate <-> Adenine + alpha-D-Ribose 1-phosphate  (cytoplasm)
   Genes: Proteus_vulgaris_FDAARGOS_556__.RAST.CDS.409 or Proteus_vulgaris_FDAARGOS_556__.RAST.CDS.2863
   Rhea 27645; KEGG R01561; MetaNetX MNXR103343

11. Purine-Nucleoside Phosphorylase (Xanthosine) (PUNP7), EC 2.4.2.-, 2.4.2.1
   hydrogenphosphate + xanthosine <-> alpha-D-Ribose 1-phosphate + Xanthine  (cytoplasm)
   Genes: Proteus_vulgaris_FDAARGOS_556__.RAST.CDS.409 or Proteus_vulgaris_FDAARGOS_556__.RAST.CDS.2863
   Rhea 27641; KEGG R02297; MetaNetX MNXR103349

12. Ap4A hydrolase (AP4AH), EC 3.6.1.41
   P(1),P(4)-bis(5-adenosyl) tetraphosphate(4-) + Water -> 2 ADP + 2 proton  (cytoplasm)
   Genes: Proteus_vulgaris_FDAARGOS_556__.RAST.CDS.2774
   MetaNetX MNXR734

13. 3, 5-Bisphosphate Nucleotidase (BPNT), EC 3.1.3.7, 3.1.3.97
   Water + adenosine 3,5-bismonophosphate(4-) -> AMP + hydrogenphosphate  (cytoplasm)
   Genes: Proteus_vulgaris_FDAARGOS_556__.RAST.CDS.3701
   Rhea 10043; KEGG R00188; MetaNetX MNXR96321

14. ATPcytidine 5-Phosphotransferase (CYTDK1), EC 2.7.1.213, 2.7.1.48
   ATP + Cytidine -> ADP + CMP + proton  (cytoplasm)
   Genes: Proteus_vulgaris_FDAARGOS_556__.RAST.CDS.694
   Rhea 24677; KEGG R00513; MetaNetX MNXR97041

15. cytidine kinase (GTP) (CYTDK2), EC 2.7.1.213, 2.7.1.48
   Cytidine + GTP -> CMP + GDP + proton  (cytoplasm)
   Genes: Proteus_vulgaris_FDAARGOS_556__.RAST.CDS.694
   Rhea 28165; KEGG R00517; MetaNetX MNXR97042

16. Cytidylate Kinase (CMP) (CYTK1), EC 2.7.4.14, 2.7.4.25
   ATP + CMP <-> ADP + CDP  (cytoplasm)
   Genes: Proteus_vulgaris_FDAARGOS_556__.RAST.CDS.759
   Rhea 11603; KEGG R00512; MetaNetX MNXR97047

17. Nucleoside-Diphosphate Kinase (ATP:CDP) (NDPK3), EC 2.7.4.6
   ATP + CDP <-> ADP + CTP  (cytoplasm)
   Genes: Proteus_vulgaris_FDAARGOS_556__.RAST.CDS.2286
   Rhea 25240; KEGG R00570; MetaNetX MNXR101936

18. dCTP deaminase (DCTPD2), EC 3.5.4.13
   CTP + Water + proton -> Ammonium + UTP  (cytoplasm)
   Genes: Proteus_vulgaris_FDAARGOS_556__.RAST.CDS.695
   MetaNetX MNXR82167

19. CTP Synthase (NH3) (CTPS1), EC 6.3.4.2
   ATP + Ammonium + UTP -> ADP + CTP + 2 proton + hydrogenphosphate  (cytoplasm)
   Genes: Proteus_vulgaris_FDAARGOS_556__.RAST.CDS.364
   Rhea 16600; KEGG R00571; MetaNetX MNXR96944

20. ribonucleoside-triphosphate reductase (CTP) (RNTR3), EC 1.17.4.2
   CTP + Reduced thioredoxin -> dCTP + Water + Oxidized thioredoxin  (cytoplasm)
   Genes: Proteus_vulgaris_FDAARGOS_556__.RAST.CDS.3761
   KEGG R02022; MetaNetX MNXR104076

21. dCTP deaminase (DCTPD), EC 3.5.4.13
   dCTP + Water + proton -> dUTP + Ammonium  (cytoplasm)
   Genes: Proteus_vulgaris_FDAARGOS_556__.RAST.CDS.695
   Rhea 22683; KEGG R02325; MetaNetX MNXR97201

22. Nucleoside-Diphosphate Kinase (ATP:dUDP) (NDPK6), EC 2.7.4.6
   ATP + dUDP <-> ADP + dUTP  (cytoplasm)
   Genes: Proteus_vulgaris_FDAARGOS_556__.RAST.CDS.2286
   Rhea 28585; KEGG R02331; MetaNetX MNXR101938

23. Nucleoside-Diphosphate Kinase (ATP:dCDP) (NDPK7), EC 2.7.4.6
   ATP + dCDP <-> ADP + dCTP  (cytoplasm)
   Genes: Proteus_vulgaris_FDAARGOS_556__.RAST.CDS.2286
   Rhea 27681; KEGG R02326; MetaNetX MNXR101939

24. UTPcytidine 5-phosphotransferase (CYTDK4), EC 2.7.1.48
   Cytidine + UTP -> CMP + proton + UDP  (cytoplasm)
   Genes: Proteus_vulgaris_FDAARGOS_556__.RAST.CDS.694
   MetaNetX MNXR73672

25. Nucleoside-Diphosphate Kinase (ATP:UDP) (NDPK2), EC 2.7.4.6
   ATP + UDP <-> ADP + UTP  (cytoplasm)
   Genes: Proteus_vulgaris_FDAARGOS_556__.RAST.CDS.2286
   Rhea 25101; KEGG R00156; MetaNetX MNXR101935

26. ribonucleoside-triphosphate reductase (UTP) (RNTR4), EC 1.17.4.2
   Reduced thioredoxin + UTP -> dUTP + Water + Oxidized thioredoxin  (cytoplasm)
   Genes: Proteus_vulgaris_FDAARGOS_556__.RAST.CDS.3761
   KEGG R02023; MetaNetX MNXR104079

27. Ribonucleoside-Diphosphate Reductase (CDP) (RNDR3), EC 1.17.4.1
   CDP + Reduced thioredoxin -> dCDP + Water + Oxidized thioredoxin  (cytoplasm)
   Genes: Proteus_vulgaris_FDAARGOS_556__.RAST.CDS.2170 or (Proteus_vulgaris_FDAARGOS_556__.RAST.CDS.542 and Proteus_vulgaris_FDAARGOS_556__.RAST.CDS.540 and Proteus_vulgaris_FDAARGOS_556__.RAST.CDS.541) or Proteus_vulgaris_FDAARGOS_556__.RAST.CDS.2169
   KEGG R02024; MetaNetX MNXR104064

28. Cytidylate Kinase (dCMP) (CYTK2), EC 2.7.4.13, 2.7.4.14, 2.7.4.25
   ATP + dCMP <-> ADP + dCDP  (cytoplasm)
   Genes: Proteus_vulgaris_FDAARGOS_556__.RAST.CDS.759
   Rhea 25097; KEGG R01665; MetaNetX MNXR97053

29. Deoxyguanylate Kinase (dGMP:ATP) (DGK1), EC 2.7.4.12, 2.7.4.13, 2.7.4.8
   ATP + dGMP <-> ADP + dGDP  (cytoplasm)
   Genes: Proteus_vulgaris_FDAARGOS_556__.RAST.CDS.3214
   Rhea 12700; KEGG R02090; MetaNetX MNXR97320

30. Nucleoside-Diphosphate Kinase (ATP:dGDP) (NDPK5), EC 2.7.4.6
   ATP + dGDP <-> ADP + dGTP  (cytoplasm)
   Genes: Proteus_vulgaris_FDAARGOS_556__.RAST.CDS.2286
   Rhea 27693; KEGG R01857; MetaNetX MNXR96118

31. Nucleoside triphosphate tripolyhydrolase (NTPTP1), EC 3.1.5.1
   dGTP + Water -> Deoxyguanosine + triphosphate(5-)  (cytoplasm)
   Genes: Proteus_vulgaris_FDAARGOS_556__.RAST.CDS.358
   MetaNetX MNXR69563

32. adenylate kinase (Inorganic triphosphate) (ADK2), EC 2.7.4.3
   AMP + triphosphate(5-) <-> ADP + Diphosphate  (cytoplasm)
   Genes: Proteus_vulgaris_FDAARGOS_556__.RAST.CDS.2637
   MetaNetX MNXR480

33. Deoxyuridine Kinase (ATP:Deoxyuridine) (DURIK1), EC 2.7.1.145, 2.7.1.21
   ATP + Deoxyuridine -> ADP + dUMP + proton  (cytoplasm)
   Genes: Proteus_vulgaris_FDAARGOS_556__.RAST.CDS.1644
   Rhea 28209; KEGG R02099; MetaNetX MNXR97817

34. Thymidylate Synthase (TMDS), EC 2.1.1.45
   dUMP + 5,10-Methylenetetrahydrofolate -> 7,8-Dihydrofolate + dTMP  (cytoplasm)
   Genes: Proteus_vulgaris_FDAARGOS_556__.RAST.CDS.2757
   KEGG R02101; MetaNetX MNXR104889

35. DTMP Kinase (DTMPK), EC 2.7.4.12, 2.7.4.13, 2.7.4.9
   ATP + dTMP -> ADP + dTDP  (cytoplasm)
   Genes: Proteus_vulgaris_FDAARGOS_556__.RAST.CDS.944
   Rhea 13520; KEGG R02094; MetaNetX MNXR97804

36. Nucleoside-Diphosphate Kinase (ATP:dTDP) (NDPK4), EC 2.7.4.6
   ATP + dTDP <-> ADP + dTTP  (cytoplasm)
   Genes: Proteus_vulgaris_FDAARGOS_556__.RAST.CDS.2286
   Rhea 27685; KEGG R02093; MetaNetX MNXR101937

37. Deoxyuridine Phosphorylase (DURIPP), EC 2.4.2.1, 2.4.2.2, 2.4.2.3, 2.4.2.4
   Deoxyuridine + hydrogenphosphate <-> 2-Deoxy-D-ribose 1-phosphate + uracil  (cytoplasm)
   Genes: Proteus_vulgaris_FDAARGOS_556__.RAST.CDS.2863 or Proteus_vulgaris_FDAARGOS_556__.RAST.CDS.409
   Rhea 22827; KEGG R02484; MetaNetX MNXR97818

38. guanosine-5-triphosphate,3-diphosphate diphosphatase (GTPDPDP), EC 3.6.1.40
   Guanosine 3-diphosphate 5-triphosphate + Water -> proton + hydrogenphosphate + Guanosine 3,5-bis(diphosphate)  (cytoplasm)
   Genes: Proteus_vulgaris_FDAARGOS_556__.RAST.CDS.3626
   MetaNetX MNXR69191

39. guanosine-3,5-bis(diphosphate) 3-diphosphatase (PPGPPDP), EC 3.1.7.2
   Water + Guanosine 3,5-bis(diphosphate) -> GDP + Diphosphate  (cytoplasm)
   Genes: Proteus_vulgaris_FDAARGOS_556__.RAST.CDS.3216
   MetaNetX MNXR69771

40. IMP Dehydrogenase (IMPD), EC 1.1.1.205
   Water + IMP + Nicotinamide adenine dinucleotide -> proton + Nicotinamide adenine dinucleotide - reduced + Xanthosine 5-phosphate  (cytoplasm)
   Genes: Proteus_vulgaris_FDAARGOS_556__.RAST.CDS.1778
   Rhea 11711; KEGG R01130; MetaNetX MNXR100830

41. GMP Synthase (GMPS2), EC 6.3.5.2
   ATP + L-glutamine + Water + Xanthosine 5-phosphate -> AMP + L-glutamate + GMP + 2 proton + Diphosphate  (cytoplasm)
   Genes: Proteus_vulgaris_FDAARGOS_556__.RAST.CDS.1777
   Rhea 11683; KEGG R01231; MetaNetX MNXR100384

42. Guanylate Kinase (GMP:ATP) (GK1), EC 2.7.4.8
   ATP + GMP <-> ADP + GDP  (cytoplasm)
   Genes: Proteus_vulgaris_FDAARGOS_556__.RAST.CDS.3214
   Rhea 20783; KEGG R00332; MetaNetX MNXR100144

43. guanylate kinase (GMPdATP) (GK2), EC 2.7.4.8
   dATP + GMP <-> dADP + GDP  (cytoplasm)
   Genes: Proteus_vulgaris_FDAARGOS_556__.RAST.CDS.3214
   MetaNetX MNXR69139

44. Nucleoside-Diphosphate Kinase (ATP:dADP) (NDPK8), EC 2.7.4.6
   ATP + dADP <-> ADP + dATP  (cytoplasm)
   Genes: Proteus_vulgaris_FDAARGOS_556__.RAST.CDS.2286
   Rhea 27677; KEGG R01137; MetaNetX MNXR101940

45. ATP:AMP Phosphotransferase Ec:2.7.4.11 (r0345)
   ATP + dAMP(2-) <-> ADP + dADP  (cytoplasm)
   Genes: Proteus_vulgaris_FDAARGOS_556__.RAST.CDS.2637
   MetaNetX MNXR68634

46. 5-Nucleotidase (GMP) (NTD9), EC 3.1.3.5
   GMP + Water -> Guanosine + hydrogenphosphate  (cytoplasm)
   Genes: Proteus_vulgaris_FDAARGOS_556__.RAST.CDS.827 or Proteus_vulgaris_FDAARGOS_556__.RAST.CDS.2630 or Proteus_vulgaris_FDAARGOS_556__.RAST.CDS.192
   Rhea 27717; KEGG R01227; MetaNetX MNXR100381

47. Guanosine ribohydrolase (GNNUC), EC 3.2.2.1
   Guanosine + Water -> Guanine + D-ribose  (cytoplasm)
   Genes: Proteus_vulgaris_FDAARGOS_556__.RAST.CDS.805
   MetaNetX MNXR69180

48. guanosine kinase (GSNK), EC 2.7.1.73
   ATP + Guanosine -> ADP + GMP + proton  (cytoplasm)
   Genes: Proteus_vulgaris_FDAARGOS_556__.RAST.CDS.2633
   MetaNetX MNXR2817

49. 5-Nucleotidase (XMP) (NTD10), EC 3.1.3.5
   Water + Xanthosine 5-phosphate -> hydrogenphosphate + xanthosine  (cytoplasm)
   Genes: Proteus_vulgaris_FDAARGOS_556__.RAST.CDS.2630 or Proteus_vulgaris_FDAARGOS_556__.RAST.CDS.192 or Proteus_vulgaris_FDAARGOS_556__.RAST.CDS.827
   Rhea 28533; KEGG R02719; MetaNetX MNXR102029

50. Xanthosine hydrolase (XTSNH), EC 3.2.2.8
   Water + xanthosine -> D-ribose + Xanthine  (cytoplasm)
   Genes: Proteus_vulgaris_FDAARGOS_556__.RAST.CDS.805
   MetaNetX MNXR70077

51. Inosine hydrolase (INSH), EC 3.2.2.8
   Water + Inosine -> Hypoxanthine + D-ribose  (cytoplasm)
   Genes: Proteus_vulgaris_FDAARGOS_556__.RAST.CDS.805
   MetaNetX MNXR69281

52. Nucleoside-Diphosphate Kinase (ATP:GDP) (NDPK1), EC 2.7.4.6
   ATP + GDP <-> ADP + GTP  (cytoplasm)
   Genes: Proteus_vulgaris_FDAARGOS_556__.RAST.CDS.2286
   Rhea 27689; KEGG R00330; MetaNetX MNXR96119

53. 5-Nucleotidase (dAMP) (NTD6), EC 3.1.3.5, 3.1.3.89
   dAMP(2-) + Water -> 2-deoxyadenosine + hydrogenphosphate  (cytoplasm)
   Genes: Proteus_vulgaris_FDAARGOS_556__.RAST.CDS.2630 or Proteus_vulgaris_FDAARGOS_556__.RAST.CDS.192 or Proteus_vulgaris_FDAARGOS_556__.RAST.CDS.827
   Rhea 29374; KEGG R02088; MetaNetX MNXR102036

54. Deoxyadenosine Deaminase (DADA), EC 3.5.4.4
   2-deoxyadenosine + Water + proton -> Deoxyinosine + Ammonium  (cytoplasm)
   Genes: Proteus_vulgaris_FDAARGOS_556__.RAST.CDS.1305
   Rhea 28193; KEGG R02556; MetaNetX MNXR97076

55. 5-Nucleotidase (AMP) (NTD7), EC 3.1.3.5
   AMP + Water -> Adenosine + hydrogenphosphate  (cytoplasm)
   Genes: Proteus_vulgaris_FDAARGOS_556__.RAST.CDS.192 or Proteus_vulgaris_FDAARGOS_556__.RAST.CDS.2630 or Proteus_vulgaris_FDAARGOS_556__.RAST.CDS.827
   Rhea 29378; KEGG R00183; MetaNetX MNXR102037

56. 5-Nucleotidase (dGMP) (NTD8), EC 3.1.3.5, 3.1.3.89
   dGMP + Water -> Deoxyguanosine + hydrogenphosphate  (cytoplasm)
   Genes: Proteus_vulgaris_FDAARGOS_556__.RAST.CDS.2630 or Proteus_vulgaris_FDAARGOS_556__.RAST.CDS.192 or Proteus_vulgaris_FDAARGOS_556__.RAST.CDS.827
   Rhea 29382; KEGG R01968; MetaNetX MNXR102038

57. Ribonucleoside-Diphosphate Reductase (ADP) (RNDR1), EC 1.17.4.1
   ADP + Reduced thioredoxin -> dADP + Water + Oxidized thioredoxin  (cytoplasm)
   Genes: Proteus_vulgaris_FDAARGOS_556__.RAST.CDS.2170 or (Proteus_vulgaris_FDAARGOS_556__.RAST.CDS.542 and Proteus_vulgaris_FDAARGOS_556__.RAST.CDS.541 and Proteus_vulgaris_FDAARGOS_556__.RAST.CDS.540) or Proteus_vulgaris_FDAARGOS_556__.RAST.CDS.2169
   KEGG R02017; MetaNetX MNXR104060

58. Ribonucleoside-Diphosphate Reductase (GDP) (RNDR2), EC 1.17.4.1
   GDP + Reduced thioredoxin -> dGDP + Water + Oxidized thioredoxin  (cytoplasm)
   Genes: Proteus_vulgaris_FDAARGOS_556__.RAST.CDS.2170 or (Proteus_vulgaris_FDAARGOS_556__.RAST.CDS.540 and Proteus_vulgaris_FDAARGOS_556__.RAST.CDS.541 and Proteus_vulgaris_FDAARGOS_556__.RAST.CDS.542) or Proteus_vulgaris_FDAARGOS_556__.RAST.CDS.2169
   KEGG R02019; MetaNetX MNXR104062

59. Ribonucleoside-Diphosphate Reductase (UDP) (RNDR4), EC 1.17.4.1
   Reduced thioredoxin + UDP -> dUDP + Water + Oxidized thioredoxin  (cytoplasm)
   Genes: Proteus_vulgaris_FDAARGOS_556__.RAST.CDS.2170 or (Proteus_vulgaris_FDAARGOS_556__.RAST.CDS.541 and Proteus_vulgaris_FDAARGOS_556__.RAST.CDS.540 and Proteus_vulgaris_FDAARGOS_556__.RAST.CDS.542) or Proteus_vulgaris_FDAARGOS_556__.RAST.CDS.2169
   KEGG R02018; MetaNetX MNXR104066

60. ribonucleoside-triphosphate reductase (ATP) (RNTR1), EC 1.17.4.2
   ATP + Reduced thioredoxin -> dATP + Water + Oxidized thioredoxin  (cytoplasm)
   Genes: Proteus_vulgaris_FDAARGOS_556__.RAST.CDS.3761
   KEGG R02014; MetaNetX MNXR104070

61. ribonucleoside-triphosphate reductase (GTP) (RNTR2), EC 1.17.4.2
   GTP + Reduced thioredoxin -> dGTP + Water + Oxidized thioredoxin  (cytoplasm)
   Genes: Proteus_vulgaris_FDAARGOS_556__.RAST.CDS.3761
   KEGG R02020; MetaNetX MNXR104073

62. Sulfate Adenylyltransferase (SADT), EC 2.7.7.4
   ATP + proton + sulfate -> 5-adenylyl sulfate(2-) + Diphosphate  (cytoplasm)
   Genes: Proteus_vulgaris_FDAARGOS_556__.RAST.CDS.2687 or Proteus_vulgaris_FDAARGOS_556__.RAST.CDS.2686
   KEGG R00529; MetaNetX MNXR104240

63. Adenylyl-Sulfate Kinase (ADSK), EC 2.7.1.25
   5-adenylyl sulfate(2-) + ATP -> ADP + proton + Phosphoadenosine phosphosulfate  (cytoplasm)
   Genes: Proteus_vulgaris_FDAARGOS_556__.RAST.CDS.2685
   Rhea 24155; KEGG R00509; MetaNetX MNXR95159

64. Thymidine Kinase (ATP:Thymidine) (TMDK1), EC 2.7.1.145, 2.7.1.21
   ATP + Thymidine -> ADP + dTMP + proton  (cytoplasm)
   Genes: Proteus_vulgaris_FDAARGOS_556__.RAST.CDS.1644
   KEGG R01567; MetaNetX MNXR104885

65. ITPcytidine 5-phosphotransferase (CYTDK3), EC 2.7.4.14
   Cytidine + ITP(3-) -> CMP + proton + IDP(3-)  (cytoplasm)
   Genes: Proteus_vulgaris_FDAARGOS_556__.RAST.CDS.759
   MetaNetX MNXR73711

66. Nucleoside-Diphosphate Kinase (ATP:IDP) (NDPK9), EC 2.7.4.6
   ATP + IDP(3-) <-> ADP + ITP(3-)  (cytoplasm)
   Genes: Proteus_vulgaris_FDAARGOS_556__.RAST.CDS.2286
   Rhea 30350; KEGG R00722; MetaNetX MNXR101941